# Homologous recombination - Pseudolactococcus raffinolactis
KEGG pathway lrn03440
Organism: Pseudolactococcus raffinolactis (Prokaryotes > Bacteria > Bacilli > Pseudolactococcus)
Projected from a reference pathway through KEGG orthologs, so not all of it need apply to this organism.
Class: Genetic Information Processing > Replication and repair

## Genes
recJ (CMV25_02780): single-stranded-DNA-specific exonuclease RecJ [K07462; EC 3.1.-.-]
CMV25_06240: single-stranded DNA-binding protein [K03111]
CMV25_03565: single-stranded DNA-binding protein [K03111]
CMV25_06415: DNA replication and repair protein RecF [K03629]
CMV25_04955: DNA repair protein RecO [K03584]
CMV25_07175: recombination protein RecR [K06187]
recA (CMV25_06505): recombinase RecA [K03553]
polA (CMV25_06730): DNA polymerase I [K02335; EC 2.7.7.7]
CMV25_03665: Holliday junction branch migration protein RuvA [K03550]
CMV25_03660: Holliday junction branch migration DNA helicase RuvB [K03551; EC 5.6.2.4]
CMV25_03990: ATP-dependent DNA helicase RecG [K03655; EC 5.6.2.4]
CMV25_02335: transcriptional regulator [K03655; EC 5.6.2.4]
CMV25_09850: ATP-dependent RecD-like DNA helicase [K03581; EC 3.1.11.5]
CMV25_01940: DNA polymerase III subunit alpha [K02337; EC 2.7.7.7]
polC (CMV25_04360): PolC-type DNA polymerase III [K03763; EC 2.7.7.7]
CMV25_05090: DNA polymerase III subunit beta [K02338; EC 2.7.7.7]
CMV25_03615: DNA polymerase III subunit gamma/tau [K02343; EC 2.7.7.7]
CMV25_09200: DNA polymerase III subunit delta [K02340; EC 2.7.7.7]
CMV25_02595: DNA polymerase III subunit delta' [K02341; EC 2.7.7.7]
CMV25_00665: DNA polymerase III subunit epsilon [K02342; EC 2.7.7.7]
CMV25_03155: primosomal protein N' [K04066; EC 5.6.2.4]
